Organism: Leadbetterella byssophila DSM 17132. Proteins placed by automatic annotation (unreviewed entries).

Sub-pathway: 5-aminolevulinate from L-glutamyl-tRNA(Glu)
Step 1 of 2: glutamyl-tRNA reductase (EC 1.2.1.70). Genes: hemA (Lbys_2750, E4RQW9)
  (S)-4-amino-5-oxopentanoate + tRNA(Glu) + NADP(+) = L-glutamyl-tRNA(Glu) + NADPH + H(+) [RHEA:12344]
Step 2 of 2: glutamate-1-semialdehyde 2,1-aminomutase (EC 5.4.3.8). Genes: hemL (Lbys_0557, E4RXZ5)
  (S)-4-amino-5-oxopentanoate = 5-aminolevulinate [RHEA:14265]

Sub-pathway: coproporphyrinogen-III from 5-aminolevulinate
Step 1 of 4: porphobilinogen synthase (EC 4.2.1.24). Genes: Lbys_1956 (E4RSC1)
  2 5-aminolevulinate = porphobilinogen + 2 H2O + H(+) [RHEA:24064]
Step 4 of 4: uroporphyrinogen decarboxylase (EC 4.1.1.37). Genes: hemE (Lbys_2744, E4RQW3)
  uroporphyrinogen III + 4 H(+) = coproporphyrinogen III + 4 CO2 [RHEA:19865]

Sub-pathway: protoporphyrinogen-IX from coproporphyrinogen-III (AdoMet route)
Step 1 of 1: coproporphyrinogen dehydrogenase (EC 1.3.98.3). Genes: Lbys_1320 (E4RVH5)
  coproporphyrinogen III + 2 S-adenosyl-L-methionine = protoporphyrinogen IX + 2 5'-deoxyadenosine + 2 L-methionine + 2 CO2 [RHEA:15425]

Sub-pathway: protoporphyrin-IX from protoporphyrinogen-IX
Step 1 of 1. Genes: Lbys_1279 (E4RUX6)
  protoporphyrinogen IX + 3 A = protoporphyrin IX + 3 AH2 [RHEA:62000]

Pathway: protoporphyrin-IX biosynthesis (porphyrin-containing compound metabolism) in Leadbetterella byssophila DSM 17132.
